Organism: Homo sapiens

Components:
SYNGR3 (Synaptogyrin-3, UniProt O43761)
DUOXA2 (Dual oxidase maturation factor 2, UniProt Q1HG44)
SCGB1D4 (Secretoglobin family 1D member 4, UniProt Q6XE38)
RNF130 (E3 ubiquitin-protein ligase RNF130, UniProt Q86XS8)
RNF149 (E3 ubiquitin-protein ligase RNF149, UniProt Q8NC42)
RNF128 (E3 ubiquitin-protein ligase RNF128, UniProt Q8TEB7)
TMEM106C (Transmembrane protein 106C, UniProt Q9BVX2)
TMEM106B (Transmembrane protein 106B, UniProt Q9NUM4)

hu.MAP: huMAP3_11677.1
Evidence: machine learning method evidence used in automatic assertion (ECO:0008004)

Complex: Predicted complex DUOXA2-RNF128-RNF130-RNF149 and others
Complex Portal accession: CPX-25015